Pyridoxal 5'-phosphate salvage in Paraglaciecola polaris LMG 21857

Class: Cofactor metabolism. Proteins placed by automatic annotation (unreviewed entries).

Sub-pathway: pyridoxal 5'-phosphate from pyridoxine 5'-phosphate
Step 1 of 1: pyridoxal 5'-phosphate synthase (EC 1.4.3.5). Genes: pdxH (GPLA_2653, K6ZBR0)
  pyridoxine 5'-phosphate + O2 = pyridoxal 5'-phosphate + H2O2 [RHEA:15149]
  pyridoxamine 5'-phosphate + O2 + H2O = pyridoxal 5'-phosphate + H2O2 + NH4(+) [RHEA:15817]
